Organism: Lupinus albus
Source: MapMan bin assignment (PLAZA 5.0)

Genes assigned to this bin (3):
- Lalb_Chr06g0164981
- Lalb_Chr02g0144901
- Lalb_Chr22g0355781

MapMan bin: RNA processing > pre-mRNA splicing > U2-type-intron-specific major spliceosome > U1 small nuclear ribonucleoprotein particle (snRNP) > accessory protein activities > pre-mRNA-processing protein (PRP40A/B)
Identifier: 16.2.1.1.5.4
Parent bin: RNA processing > pre-mRNA splicing > U2-type-intron-specific major spliceosome > U1 small nuclear ribonucleoprotein particle (snRNP) > accessory protein activities
